DNA replication in Streptomyces mangrovisoli

Class: Genetic information processing. Proteins placed by automatic annotation (unreviewed entries).

Member: ribonucleoside-diphosphate reductase (EC 1.17.4.1). Genes: WN71_015075 (A0A1J4NX36), WN71_015080 (A0A1J4NXJ3)
  a 2'-deoxyribonucleoside 5'-diphosphate + [thioredoxin]-disulfide + H2O = a ribonucleoside 5'-diphosphate + [thioredoxin]-dithiol [RHEA:23252]
